Organism: Acinetobacter baumannii AB0057. Proteins placed by automatic annotation (unreviewed entries).

Sub-pathway: 5-oxo-4,5-dihydro-2-furylacetate from catechol
Step 1 of 3: catechol 1,2-dioxygenase (EC 1.13.11.1). Genes: AB57_2181 (A0A7U4DGW0)
  catechol + O2 = cis,cis-muconate + 2 H(+) [RHEA:23852]
Step 3 of 3: muconolactone Delta-isomerase (EC 5.3.3.4). Genes: AB57_2180 (A0A7U4DGZ1)
  (S)-muconolactone = (4,5-dihydro-5-oxofuran-2-yl)-acetate [RHEA:12348]

Pathway: beta-ketoadipate pathway (aromatic compound metabolism) in Acinetobacter baumannii AB0057.
